One subsystem of AGORA2 Brochothrix thermosphacta DSM 20171, a genome-scale metabolic model of Brochothrix thermosphacta DSM 20171, version 2.01: 138 reactions and 23 genes.

- 14-methyl-hexa-decanoyl-ACP + CoA <=> acyl carrier protein + fa12coa,Anteiso-C17:0 CoA Anteisoheptadecanoyl-CoA in the cytosol. 14-methyl-hexa-decanoyl-ACP[acyl-carrier-protein] transferase (EC 2.3.1.180), encoded by g.240107.CDS.2022.
- 2-methylbutanoyl-CoA(4-) + acyl carrier protein <=> 2-methylbutanoyl-ACP,2-methylbutyryl-ACP + CoA in the cytosol. 2-methylbutanoyl-CoA[acyl-carrier-protein] transferase (EC 2.3.1.180), encoded by g.240107.CDS.2022.
- 12-methyl-tetra-decanoyl-ACP + CoA <=> acyl carrier protein + fa4coa,Anteiso-C15:0 CoA Anteisopentadecanoyl-CoA in the cytosol. 12-methyl-tetra-decanoyl-ACP[acyl-carrier-protein] transferase (EC 2.3.1.180), encoded by g.240107.CDS.2022.
- acyl carrier protein + isobutyryl-CoA(4-) <=> 2-methylpropionyl-ACP,isobutyryl-ACP + CoA in the cytosol. 2-methylpropionyl-CoA[acyl-carrier-protein] transferase (EC 2.3.1.180), encoded by g.240107.CDS.2022.
- 14-methyl-pentadecanoyl-ACP + CoA <=> acyl carrier protein + fa6coa,Iso-C16:0 CoA Isohexadecanoyl-CoA in the cytosol. 14-methyl-pentadecanoyl-ACP[acyl-carrier-protein] transferase (EC 2.3.1.180), encoded by g.240107.CDS.2022.
- 15-methyl-hexa-decanoyl-ACP + CoA <=> acyl carrier protein + fa11coa, Iso-C17:0 CoA Isoheptadecanoyl-CoA in the cytosol. 15-methyl-hexa-decanoyl-ACP[acyl-carrier-protein] transferase (EC 2.3.1.180), encoded by g.240107.CDS.2022.
- 13-methyl-tetra-decanoyl-ACP + CoA <=> acyl carrier protein + fa3coa,Iso-C15:0 CoA Isopentadecanoyl-CoA in the cytosol. 13-methyl-tetra-decanoyl-ACP[acyl-carrier-protein] transferase (EC 2.3.1.180), encoded by g.240107.CDS.2022.
- 12-methyl-tridecanoyl-ACP + CoA <=> acyl carrier protein + fa1coa,Iso-C14:0 CoA Isotetradecanoyl-CoA in the cytosol. 12-methyl-tridecanoyl-ACP[acyl-carrier-protein] transferase (EC 2.3.1.180), encoded by g.240107.CDS.2022.
- acyl carrier protein + Isovaleryl-CoA <=> 3-methylbutanoyl-ACP,isovaleryl-ACP + CoA in the cytosol. 3-methylbutanoyl-CoA[acyl-carrier-protein] transferase (EC 2.3.1.180), encoded by g.240107.CDS.2022.
- CoA + Palmitoyl-ACP (n-C16:0ACP) <=> acyl carrier protein + Palmitoyl-CoA (n-C16:0CoA) in the cytosol. hexadecanoyl-ACP[acyl-carrier-protein] transferase (EC 2.3.1.180), encoded by g.240107.CDS.2022.
- CoA + Octadecanoyl-ACP (n-C18:0ACP) <=> acyl carrier protein + Stearoyl-CoA (n-C18:0CoA) in the cytosol. stearyl-ACP[acyl-carrier-protein] transferase (EC 2.3.1.180), encoded by g.240107.CDS.2022.
- CoA + Myristoyl-ACP (n-C14:0ACP) <=> acyl carrier protein + Tetradecanoyl-CoA (n-C14:0CoA) in the cytosol. tetradecanoyl-ACP[acyl-carrier-protein] transferase (EC 2.3.1.180), encoded by g.240107.CDS.2022.
- 1-tetradecanoyl-sn-glycerol 3-phosphate + Tetradecanoyl-CoA (n-C14:0CoA) => CoA + 1,2-ditetradecanoyl-sn-glycerol 3-phosphate in the cytosol. myristoyl-1-acylglycerol-3-phosphate O-acyltransferase (EC 2.3.1.51), encoded by g.240107.CDS.2066.
- CTP + H+ + 1,2-ditetradecanoyl-sn-glycerol 3-phosphate => CDP-1,2-ditetradecanoylglycerol + Diphosphate in the cytosol. CDP-diacylglycerol synthetase (n-C14:0) (EC 2.7.7.41), encoded by g.240107.CDS.2186.
- CDP-1,2-ditetradecanoylglycerol + Glycerol 3-phosphate => CMP + H+ + Phosphatidylglycerophosphate (ditetradecanoyl, n-C14:0) in the cytosol. Phosphatidylglycerol synthase (n-C14:0) (EC 2.7.8.5), encoded by g.240107.CDS.6.
- CDP-1,2-ditetradecanoylglycerol + L-serine => CMP + H+ + phosphatidylserine (ditetradecanoyl, n-C14:0) in the cytosol. Phosphatidylserine syntase (n-C14:0) (EC 2.7.8.8), encoded by g.240107.CDS.1314.
- H+ + phosphatidylserine (ditetradecanoyl, n-C14:0) => CO2 + phosphatidylethanolamine (ditetradecanoyl, n-C14:0) in the cytosol. Phosphatidylserine decarboxylase (n-C14:0) (EC 4.1.1.65), encoded by g.240107.CDS.1915.
- 1-octadecanoyl-sn-glycerol 3-phosphate + Stearoyl-CoA (n-C18:0CoA) => CoA + 1,2-dioctadecanoyl-sn-glycerol 3-phosphate in the cytosol. stearoyl-1-acylglycerol-3-phosphate O-acyltransferase (EC 2.3.1.51), encoded by g.240107.CDS.2066.
- CTP + H+ + 1,2-dioctadecanoyl-sn-glycerol 3-phosphate => CDP-1,2-dioctadecanoylglycerol + Diphosphate in the cytosol. CDP-diacylglycerol synthetase (n-C18:0) (EC 2.7.7.41), encoded by g.240107.CDS.2186.
- CDP-1,2-dioctadecanoylglycerol + Glycerol 3-phosphate => CMP + H+ + Phosphatidylglycerophosphate (dioctadecanoyl, n-C18:0) in the cytosol. Phosphatidylglycerol synthase (n-C18:0) (EC 2.7.8.5), encoded by g.240107.CDS.6.
- H2O + Phosphatidylglycerophosphate (dioctadecanoyl, n-C18:0) => Phosphatidylglycerol (dioctadecanoyl, n-C18:0) + phosphate in the cytosol. phosphatidylglycerol phosphate phosphatase (n-C18:0) (EC 3.1.3.27), no gene assigned.
- 2 Phosphatidylglycerol (dioctadecanoyl, n-C18:0) <=> cardiolipin (tetraoctadecanoyl, n-C18:0) + Glycerol in the cytosol. stearoyl-cardiolipin synthase (EC 2.7.8.-), encoded by g.240107.CDS.1279.
- 2 Phosphatidylglycerol (ditetradecanoyl, n-C14:0) <=> cardiolipin (tetratetradecanoyl, n-C14:0) + Glycerol in the cytosol. myristoyl-cardiolipin synthase (EC 2.7.8.-), encoded by g.240107.CDS.1279.
- 2 Phosphatidylglycerol (dihexadecanoyl, n-C16:0) <=> cardiolipin (tetrahexadecanoyl, n-C16:0) + Glycerol in the cytosol. palmitoyl-cardiolipin synthase (EC 2.7.8.-), encoded by g.240107.CDS.1279.
- 2 Phosphatidylglycerol (12-methyl-tetradecanoyl, anteiso-C15) <=> cardiolipin (12-methyl-tetradecanoyl, anteiso-C15) + Glycerol in the cytosol. anteisopentadecanoyl-cardiolipin synthase (EC 2.7.8.-), encoded by g.240107.CDS.1279.
- 2 Phosphatidylglycerol (14-methyl-hexadecanoyl, anteiso-C17) <=> cardiolipin (14-methyl-hexadecanoyl, anteiso-C17) + Glycerol in the cytosol. anteisoheptadecanoyl-cardiolipin synthase (EC 2.7.8.-), encoded by g.240107.CDS.1279.
- 2 Phosphatidylglycerol (12-methyltridecanoyl, iso-C14) <=> cardiolipin (12-methyl-tridecanoyl, iso-C14) + Glycerol in the cytosol. isotetradecanoyl-cardiolipin synthase (EC 2.7.8.-), encoded by g.240107.CDS.1279.
- 2 Phosphatidylglycerol (13-methyltetradecanoyl, iso-C15) <=> cardiolipin (13-methyl-tetradecanoyl, iso-C15) + Glycerol in the cytosol. isopentadecanoyl-cardiolipin synthase (EC 2.7.8.-), encoded by g.240107.CDS.1279.
- 2 Phosphatidylglycerol (14-methylpentadecanoyl, iso-C16) <=> cardiolipin (14-methyl-pentadecanoyl, iso-C16) + Glycerol in the cytosol. isohexadecanoyl-cardiolipin synthase (EC 2.7.8.-), encoded by g.240107.CDS.1279.
- 2 Phosphatidylglycerol (15-methyl-hexadecanoyl, iso-C17) <=> cardiolipin (15-methyl-hexadecanoyl, iso-C17) + Glycerol in the cytosol. isoheptadecanoyl-cardiolipin synthase (EC 2.7.8.-), encoded by g.240107.CDS.1279.
- Glycerol + NAD+ => glycerone + H+ + NADH in the cytosol. Glycerol dehydrogenase (EC 1.1.1.6), encoded by (g.240107.CDS.9 or g.240107.CDS.653) or (g.240107.CDS.9 or g.240107.CDS.653).
- ATP + Glycerol => ADP + Glycerol 3-phosphate + H+ in the cytosol. Glycerol Kinase (EC 2.7.1.30), encoded by g.240107.CDS.1068 or g.240107.CDS.1615.
- Dodecanoyl-ACP (n-C12:0ACP) + Glycerol 3-phosphate => 1-acyl-sn-glycerol 3-phosphate(2-) + acyl carrier protein in the cytosol. glycerol-3-phosphate acyltransferase (C12:0) (EC 2.3.1.15), encoded by g.240107.CDS.1019 and (g.240107.CDS.2228 or g.240107.CDS.2179).
- 1-acyl-sn-glycerol 3-phosphate(2-) + Dodecanoyl-ACP (n-C12:0ACP) => acyl carrier protein + 1,2-didodecanoyl-sn-glycerol 3-phosphate in the cytosol. 1-tetradecanoyl-sn-glycerol 3-phosphate O-acyltransferase (n-C12:0) (EC 2.3.1.51), encoded by g.240107.CDS.2066.
- CTP + H+ + 1,2-didodecanoyl-sn-glycerol 3-phosphate => CDP-1,2-didodecanoylglycerol + Diphosphate in the cytosol. CDP-diacylglycerol synthetase (n-C12:0) (EC 2.7.7.41), encoded by g.240107.CDS.2186.
- CDP-1,2-didodecanoylglycerol + Glycerol 3-phosphate => CMP + H+ + Phosphatidylglycerophosphate (didodecanoyl, n-C12:0) in the cytosol. Phosphatidylglycerol synthase (n-C12:0) (EC 2.7.8.5), encoded by g.240107.CDS.6.
- CDP-1,2-didodecanoylglycerol + L-serine => CMP + H+ + phosphatidylserine (didodecanoyl, n-C12:0) in the cytosol. Phosphatidylserine syntase (n-C12:0) (EC 2.7.8.8), encoded by g.240107.CDS.1314.
- H+ + phosphatidylserine (didodecanoyl, n-C12:0) => CO2 + phosphatidylethanolamine (didodecanoyl, n-C12:0) in the cytosol. Phosphatidylserine decarboxylase (n-C12:0) (EC 4.1.1.65), encoded by g.240107.CDS.1915.
- Glycerol 3-phosphate + Myristoyl-ACP (n-C14:0ACP) => 1-tetradecanoyl-sn-glycerol 3-phosphate + acyl carrier protein in the cytosol. glycerol-3-phosphate acyltransferase (C14:0) (EC 2.3.1.15), encoded by (g.240107.CDS.2228 or g.240107.CDS.2179) and g.240107.CDS.1019.
- 1-tetradecanoyl-sn-glycerol 3-phosphate + Myristoyl-ACP (n-C14:0ACP) => acyl carrier protein + 1,2-ditetradecanoyl-sn-glycerol 3-phosphate in the cytosol. 1-tetradecanoyl-sn-glycerol 3-phosphate O-acyltransferase (n-C14:0) (EC 2.3.1.51), encoded by g.240107.CDS.2066.
- Glycerol 3-phosphate + cis-tetradec-7-enoyl-[acyl-carrier protein] (n-C14:1) => 1-tetradec-7-enoyl-sn-glycerol 3-phosphate + acyl carrier protein in the cytosol. glycerol-3-phosphate acyltransferase (C14:1) (EC 2.3.1.15), encoded by (g.240107.CDS.2228 or g.240107.CDS.2179) and g.240107.CDS.1019.
- 1-tetradec-7-enoyl-sn-glycerol 3-phosphate + cis-tetradec-7-enoyl-[acyl-carrier protein] (n-C14:1) => acyl carrier protein + 1,2-ditetradec-7-enoyl-sn-glycerol 3-phosphate in the cytosol. 1-tetradec-7-enoyl-sn-glycerol 3-phosphate O-acyltransferase (n-C14:1) (EC 2.3.1.51), encoded by g.240107.CDS.2066.
- CTP + H+ + 1,2-ditetradec-7-enoyl-sn-glycerol 3-phosphate => CDP-1,2-ditetradec-7-enoylglycerol + Diphosphate in the cytosol. CDP-diacylglycerol synthetase (n-C14:1) (EC 2.7.7.41), encoded by g.240107.CDS.2186.
- CDP-1,2-ditetradec-7-enoylglycerol + Glycerol 3-phosphate => CMP + H+ + Phosphatidylglycerophosphate (ditetradec-7-enoyl, n-C14:1) in the cytosol. Phosphatidylglycerol synthase (n-C14:1) (EC 2.7.8.5), encoded by g.240107.CDS.6.
- CDP-1,2-ditetradec-7-enoylglycerol + L-serine => CMP + H+ + phosphatidylserine (ditetradec-7-enoyl, n-C14:1) in the cytosol. Phosphatidylserine syntase (n-C14:1) (EC 2.7.8.8), encoded by g.240107.CDS.1314.
- H+ + phosphatidylserine (ditetradec-7-enoyl, n-C14:1) => CO2 + phosphatidylethanolamine (ditetradec-7-enoyl, n-C14:1) in the cytosol. Phosphatidylserine decarboxylase (n-C14:1) (EC 4.1.1.65), encoded by g.240107.CDS.1915.
- Glycerol 3-phosphate + Palmitoyl-ACP (n-C16:0ACP) => 1-hexadecanoyl-sn-glycerol 3-phosphate + acyl carrier protein in the cytosol. glycerol-3-phosphate acyltransferase (C16:0) (EC 2.3.1.15), encoded by g.240107.CDS.1019 and (g.240107.CDS.2228 or g.240107.CDS.2179).
- 1-hexadecanoyl-sn-glycerol 3-phosphate + Palmitoyl-CoA (n-C16:0CoA) => CoA + 1,2-dihexadecanoyl-sn-glycerol 3-phosphate in the cytosol. palmitoyl-1-acylglycerol-3-phosphate O-acyltransferase (EC 2.3.1.51), encoded by g.240107.CDS.2066.
- CTP + H+ + 1,2-dihexadecanoyl-sn-glycerol 3-phosphate => CDP-1,2-dihexadecanoylglycerol + Diphosphate in the cytosol. CDP-diacylglycerol synthetase (n-C16:0) (EC 2.7.7.41), encoded by g.240107.CDS.2186.
- CDP-1,2-dihexadecanoylglycerol + Glycerol 3-phosphate => CMP + H+ + Phosphatidylglycerophosphate (dihexadecanoyl, n-C16:0) in the cytosol. Phosphatidylglycerol synthase (n-C16:0) (EC 2.7.8.5), encoded by g.240107.CDS.6.
- CDP-1,2-dihexadecanoylglycerol + L-serine => CMP + H+ + phosphatidylserine (dihexadecanoyl, n-C16:0) in the cytosol. Phosphatidylserine syntase (n-C16:0) (EC 2.7.8.8), encoded by g.240107.CDS.1314.
- H+ + phosphatidylserine (dihexadecanoyl, n-C16:0) => CO2 + phosphatidylethanolamine (dihexadecanoyl, n-C16:0) in the cytosol. Phosphatidylserine decarboxylase (n-C16:0) (EC 4.1.1.65), encoded by g.240107.CDS.1915.
- 1-hexadecanoyl-sn-glycerol 3-phosphate + Palmitoyl-ACP (n-C16:0ACP) => acyl carrier protein + 1,2-dihexadecanoyl-sn-glycerol 3-phosphate in the cytosol. 1-hexadecanoyl-sn-glycerol 3-phosphate O-acyltransferase (n-C16:0) (EC 2.3.1.51), encoded by g.240107.CDS.2066.
- Glycerol 3-phosphate + cis-hexadec-9-enoyl-[acyl-carrier protein] (n-C16:1) => 1-hexadec-9-enoyl-sn-glycerol 3-phosphate + acyl carrier protein in the cytosol. glycerol-3-phosphate acyltransferase (C16:1) (EC 2.3.1.15), encoded by (g.240107.CDS.2179 or g.240107.CDS.2228) and g.240107.CDS.1019.
- 1-hexadec-9-enoyl-sn-glycerol 3-phosphate + cis-hexadec-9-enoyl-[acyl-carrier protein] (n-C16:1) => acyl carrier protein + 1,2-dihexadec-9-enoyl-sn-glycerol 3-phosphate in the cytosol. 1-hexadec-7-enoyl-sn-glycerol 3-phosphate O-acyltransferase (n-C16:1) (EC 2.3.1.51), encoded by g.240107.CDS.2066.
- CTP + H+ + 1,2-dihexadec-9-enoyl-sn-glycerol 3-phosphate => CDP-1,2-dihexadec-9-enoylglycerol + Diphosphate in the cytosol. CDP-diacylglycerol synthetase (n-C16:1) (EC 2.7.7.41), encoded by g.240107.CDS.2186.
- CDP-1,2-dihexadec-9-enoylglycerol + Glycerol 3-phosphate => CMP + H+ + Phosphatidylglycerophosphate (dihexadec-9-enoyl, n-C16:1) in the cytosol. Phosphatidylglycerol synthase (n-C16:1) (EC 2.7.8.5), encoded by g.240107.CDS.6.
- CDP-1,2-dihexadec-9-enoylglycerol + L-serine => CMP + H+ + phosphatidylserine (dihexadec-9-enoyl, n-C16:1) in the cytosol. Phosphatidylserine syntase (n-C16:1) (EC 2.7.8.8), encoded by g.240107.CDS.1314.
- H+ + phosphatidylserine (dihexadec-9-enoyl, n-C16:1) => CO2 + phosphatidylethanolamine (dihexadec-9enoyl, n-C16:1) in the cytosol. Phosphatidylserine decarboxylase (n-C16:1) (EC 4.1.1.65), encoded by g.240107.CDS.1915.
- Glycerol 3-phosphate + Octadecanoyl-ACP (n-C18:0ACP) => 1-octadecanoyl-sn-glycerol 3-phosphate + acyl carrier protein in the cytosol. glycerol-3-phosphate acyltransferase (C18:0) (EC 2.3.1.15), encoded by (g.240107.CDS.2179 or g.240107.CDS.2228) and g.240107.CDS.1019.
- 1-octadecanoyl-sn-glycerol 3-phosphate + Octadecanoyl-ACP (n-C18:0ACP) => acyl carrier protein + 1,2-dioctadecanoyl-sn-glycerol 3-phosphate in the cytosol. 1-octadecanoyl-sn-glycerol 3-phosphate O-acyltransferase (n-C18:0) (EC 2.3.1.51), encoded by g.240107.CDS.2066.
- H2O + 1,2-dioctadecanoyl-sn-glycerol 3-phosphate => 1,2-Diacyl-sn-glycerol (dioctadecanoyl, n-C18:0) + phosphate in the cytosol. Phosphatidate phosphatase (n-C18:0) (EC 3.1.3.4), no gene assigned.
- 1,2-Diacyl-sn-glycerol (dioctadecanoyl, n-C18:0) + ATP => ADP + H+ + 1,2-dioctadecanoyl-sn-glycerol 3-phosphate in the cytosol. diacylglycerol kinase (n-C18:0) (EC 2.7.1.107), encoded by g.240107.CDS.1832.
- Glycerol 3-phosphate + cis-octadec-11-enoyl-[acyl-carrier protein] (n-C18:1) => 1-octadec-11-enoyl-sn-glycerol 3-phosphate + acyl carrier protein in the cytosol. glycerol-3-phosphate acyltransferase (C18:1) (EC 2.3.1.15), encoded by g.240107.CDS.1019 and (g.240107.CDS.2228 or g.240107.CDS.2179).
- 1-octadec-11-enoyl-sn-glycerol 3-phosphate + cis-octadec-11-enoyl-[acyl-carrier protein] (n-C18:1) => acyl carrier protein + 1,2-dioctadec-11-enoyl-sn-glycerol 3-phosphate in the cytosol. 1-octadec-7-enoyl-sn-glycerol 3-phosphate O-acyltransferase (n-C18:1) (EC 2.3.1.51), encoded by g.240107.CDS.2066.
- CTP + H+ + 1,2-dioctadec-11-enoyl-sn-glycerol 3-phosphate => CDP-1,2-dioctadec-11-enoylglycerol + Diphosphate in the cytosol. CDP-diacylglycerol synthetase (n-C18:1) (EC 2.7.7.41), encoded by g.240107.CDS.2186.
- CDP-1,2-dioctadec-11-enoylglycerol + Glycerol 3-phosphate => CMP + H+ + Phosphatidylglycerophosphate (dioctadec-11-enoyl, n-C18:1) in the cytosol. Phosphatidylglycerol synthase (n-C18:1) (EC 2.7.8.5), encoded by g.240107.CDS.6.
- CDP-1,2-dioctadec-11-enoylglycerol + L-serine => CMP + H+ + phosphatidylserine (dioctadec-11-enoyl, n-C18:1) in the cytosol. Phosphatidylserine syntase (n-C18:1) (EC 2.7.8.8), encoded by g.240107.CDS.1314.
- H+ + phosphatidylserine (dioctadec-11-enoyl, n-C18:1) => CO2 + phosphatidylethanolamine (dioctadec-11-enoyl, n-C18:1) in the cytosol. Phosphatidylserine decarboxylase (n-C18:1) (EC 4.1.1.65), encoded by g.240107.CDS.1915.
- fa4coa,Anteiso-C15:0 CoA Anteisopentadecanoyl-CoA + Glycerol 3-phosphate + H+ => 1-anteisopentadecanoyl-sn-glycerol 3-phosphate (12-methyl-tetradecanoyl, anteiso-C15) + CoA in the cytosol. anteisopentadecanoyl-glycerol-3-phosphate O-acyltransferase (EC 2.3.1.15), encoded by (g.240107.CDS.2228 or g.240107.CDS.2179) and g.240107.CDS.1019.
- 1-anteisopentadecanoyl-sn-glycerol 3-phosphate (12-methyl-tetradecanoyl, anteiso-C15) + fa4coa,Anteiso-C15:0 CoA Anteisopentadecanoyl-CoA => CoA + H+ + 1,2-dianteisopentadecanoyl-sn-glycerol 3-phosphate (12-methyl-tetradecanoyl, anteiso-C15) in the cytosol. anteisopentadecanoyl-1-acylglycerol-3-phosphate O-acyltransferase (EC 2.3.1.51), encoded by g.240107.CDS.2066.
- CTP + H+ + 1,2-dianteisopentadecanoyl-sn-glycerol 3-phosphate (12-methyl-tetradecanoyl, anteiso-C15) => CDP-1,2-dianteisopentadecanoylglycerol (12-methyl-tetradecanoyl, anteiso-C15) + Diphosphate in the cytosol. anteisopentadecanoyl-phosphatidate cytidylyltransferase (EC 2.7.7.41), encoded by g.240107.CDS.2186.
- CDP-1,2-dianteisopentadecanoylglycerol (12-methyl-tetradecanoyl, anteiso-C15) + Glycerol 3-phosphate => CMP + H+ + Phosphatidylglycerophosphate (12-methyl-tetradecanoyl, anteiso-C15) in the cytosol. anteisopentadecanoyl-CDPdiacylglycerolsn-glycerol-3-phosphate 3-phosphatidyltransferase (EC 2.7.8.5), encoded by g.240107.CDS.6.
- CDP-1,2-dianteisopentadecanoylglycerol (12-methyl-tetradecanoyl, anteiso-C15) + L-serine => CMP + H+ + Phosphatidylserine (12-methyl-tetradecanoyl, anteiso-C15) in the cytosol. anteisopentadecanoyl-CDPdiacylglycerol-serine O-phosphatidyltransferase (EC 2.7.8.8), encoded by g.240107.CDS.1314.
- H+ + Phosphatidylserine (12-methyl-tetradecanoyl, anteiso-C15) => CO2 + Phosphatidylethanolamine (12-methyl-tetradecanoyl, anteiso-C15) in the cytosol. anteisopentadecanoyl-phosphatidylserine decarboxylase (EC 4.1.1.65), encoded by g.240107.CDS.1915.
- fa12coa,Anteiso-C17:0 CoA Anteisoheptadecanoyl-CoA + Glycerol 3-phosphate => 1-anteisoheptadecanoyl-sn-glycerol 3-phosphate (14-methyl-hexadecanoyl, anteiso-C17) + CoA in the cytosol. anteisoheptadecanoyl-glycerol-3-phosphate O-acyltransferase (EC 2.3.1.15), encoded by g.240107.CDS.1019 and (g.240107.CDS.2228 or g.240107.CDS.2179).
- 1-anteisoheptadecanoyl-sn-glycerol 3-phosphate (14-methyl-hexadecanoyl, anteiso-C17) + fa12coa,Anteiso-C17:0 CoA Anteisoheptadecanoyl-CoA => CoA + 1,2-dianteisoheptadecanoyl-sn-glycerol 3-phosphate (14-methyl-hexadecanoyl, anteiso-C17) in the cytosol. anteisoheptadecanoyl-1-acylglycerol-3-phosphate O-acyltransferase (EC 2.3.1.51), encoded by g.240107.CDS.2066.
- CTP + H+ + 1,2-dianteisoheptadecanoyl-sn-glycerol 3-phosphate (14-methyl-hexadecanoyl, anteiso-C17) => CDP-1,2-dianteisoheptadecanoylglycerol (14-methyl-hexadecanoyl, anteiso-C17) + Diphosphate in the cytosol. anteisoheptadecanoyl-phosphatidate cytidylyltransferase (EC 2.7.7.41), encoded by g.240107.CDS.2186.
- CDP-1,2-dianteisoheptadecanoylglycerol (14-methyl-hexadecanoyl, anteiso-C17) + Glycerol 3-phosphate => CMP + H+ + Phosphatidylglycerophosphate (14-methyl-hexadecanoyl, anteiso-C17) in the cytosol. anteisoheptadecanoyl-CDPdiacylglycerolsn-glycerol-3-phosphate 3-phosphatidyltransferase (EC 2.7.8.5), encoded by g.240107.CDS.6.
- H2O + Phosphatidylglycerophosphate (14-methyl-hexadecanoyl, anteiso-C17) => Phosphatidylglycerol (14-methyl-hexadecanoyl, anteiso-C17) + phosphate in the cytosol. anteisoheptadecanoyl-Phosphatidylglycerophosphate phosphohydrolase (EC 3.1.3.27), no gene assigned.
- CDP-1,2-dianteisoheptadecanoylglycerol (14-methyl-hexadecanoyl, anteiso-C17) + L-serine => CMP + H+ + Phosphatidylserine (14-methyl-hexadecanoyl, anteiso-C17) in the cytosol. anteisoheptadecanoyl-CDPdiacylglycerol-serine O-phosphatidyltransferase (EC 2.7.8.8), encoded by g.240107.CDS.1314.
- H+ + Phosphatidylserine (14-methyl-hexadecanoyl, anteiso-C17) => CO2 + Phosphatidylethanolamine (14-methyl-hexadecanoyl, anteiso-C17) in the cytosol. anteisoheptadecanoyl-phosphatidylserine decarboxylase (EC 4.1.1.65), encoded by g.240107.CDS.1915.
- H2O + 1,2-dianteisoheptadecanoyl-sn-glycerol 3-phosphate (14-methyl-hexadecanoyl, anteiso-C17) => 1,2-Dianteisoheptadecanoyl-sn-glycerol + phosphate in the cytosol. anteisoheptadecanoyl-phosphatidic acid phosphatase (EC 3.1.3.4), no gene assigned.
- 1,2-Dianteisoheptadecanoyl-sn-glycerol + UDPglucose <=> H+ + Monoglucosyl-1,2 dianteisoheptadecanoylglycerol + UDP in the cytosol. anteisoheptadecanoyl-UDP-glucosyltransferase (monoglucosyl), no gene assigned.
- Monoglucosyl-1,2 dianteisoheptadecanoylglycerol + UDPglucose <=> Diglucosyl-1,2 dianteisoheptadecanoylglycerol + H+ + UDP in the cytosol. anteisoheptadecanoyl-UDP-glucosyltransferase (diglucosyl), no gene assigned.
- 1,2-Dianteisoheptadecanoyl-sn-glycerol + ATP => ADP + H+ + 1,2-dianteisoheptadecanoyl-sn-glycerol 3-phosphate (14-methyl-hexadecanoyl, anteiso-C17) in the cytosol. anteisoheptadecanoyl-Diacylglycerol kinase (EC 2.7.1.107), encoded by g.240107.CDS.1832.
- Glycerol 3-phosphate + H+ + fa1coa,Iso-C14:0 CoA Isotetradecanoyl-CoA => 1-isotetradecanoyl-sn-glycerol 3-phosphate (12-methyl-tridecanoyl, iso-C14) + CoA in the cytosol. isotetradecanoyl-glycerol-3-phosphate O-acyltransferase (EC 2.3.1.15), encoded by (g.240107.CDS.2179 or g.240107.CDS.2228) and g.240107.CDS.1019.
- 1-isotetradecanoyl-sn-glycerol 3-phosphate (12-methyl-tridecanoyl, iso-C14) + fa1coa,Iso-C14:0 CoA Isotetradecanoyl-CoA => CoA + H+ + 1,2-diisotetradecanoyl-sn-glycerol 3-phosphate (12-methyl-tridecanoyl, iso-C14) in the cytosol. isotetradecanoyl-1-acylglycerol-3-phosphate O-acyltransferase (EC 2.3.1.51), encoded by g.240107.CDS.2066.
- CTP + H+ + 1,2-diisotetradecanoyl-sn-glycerol 3-phosphate (12-methyl-tridecanoyl, iso-C14) => CDP-1,2-diisotetradecanoylglycerol (12-methyl-tridecanoyl, iso-C14) + Diphosphate in the cytosol. isotetradecanoyl-phosphatidate cytidylyltransferase (EC 2.7.7.41), encoded by g.240107.CDS.2186.
- CDP-1,2-diisotetradecanoylglycerol (12-methyl-tridecanoyl, iso-C14) + Glycerol 3-phosphate => CMP + H+ + Phosphatidylglycerophosphate (12-methyltridecanoyl, iso-C14) in the cytosol. isotetradecanoyl-CDPdiacylglycerolsn-glycerol-3-phosphate 3-phosphatidyltransferase (EC 2.7.8.5), encoded by g.240107.CDS.6.
- CDP-1,2-diisotetradecanoylglycerol (12-methyl-tridecanoyl, iso-C14) + L-serine => CMP + H+ + Phosphatidylserine (12-methyl-tridecanoyl, iso-C14) in the cytosol. isotetradecanoyl-CDPdiacylglycerol-serine O-phosphatidyltransferase (EC 2.7.8.8), encoded by g.240107.CDS.1314.
- H+ + Phosphatidylserine (12-methyl-tridecanoyl, iso-C14) => CO2 + Phosphatidylethanolamine (12-methyl-tridecanoyl, iso-C14) in the cytosol. isotetradecanoyl-phosphatidylserine decarboxylase (EC 4.1.1.65), encoded by g.240107.CDS.1915.
- Glycerol 3-phosphate + H+ + fa3coa,Iso-C15:0 CoA Isopentadecanoyl-CoA => 1-isopentadecanoyl-sn-glycerol 3-phosphate (13-methyl-tetradecanoyl, iso-C15) + CoA in the cytosol. isopentadecanoyl-glycerol-3-phosphate O-acyltransferase (EC 2.3.1.15), encoded by (g.240107.CDS.2179 or g.240107.CDS.2228) and g.240107.CDS.1019.
- 1-isopentadecanoyl-sn-glycerol 3-phosphate (13-methyl-tetradecanoyl, iso-C15) + fa3coa,Iso-C15:0 CoA Isopentadecanoyl-CoA => CoA + H+ + 1,2-diisopentadecanoyl-sn-glycerol 3-phosphate (13-methyl-tetradecanoyl, iso-C15) in the cytosol. isopentadecanoyl-1-acylglycerol-3-phosphate O-acyltransferase (EC 2.3.1.51), encoded by g.240107.CDS.2066.
- CTP + H+ + 1,2-diisopentadecanoyl-sn-glycerol 3-phosphate (13-methyl-tetradecanoyl, iso-C15) => CDP-1,2-diisopentadecanoylglycerol (13-methyl-tetradecanoyl, iso-C15) + Diphosphate in the cytosol. isopentadecanoyl-phosphatidate cytidylyltransferase (EC 2.7.7.41), encoded by g.240107.CDS.2186.
- CDP-1,2-diisopentadecanoylglycerol (13-methyl-tetradecanoyl, iso-C15) + Glycerol 3-phosphate => CMP + H+ + Phosphatidylglycerophosphate (13-methyltetradecanoyl, iso-C15) in the cytosol. isopentadecanoyl-CDPdiacylglycerolsn-glycerol-3-phosphate 3-phosphatidyltransferase (EC 2.7.8.5), encoded by g.240107.CDS.6.
- CDP-1,2-diisopentadecanoylglycerol (13-methyl-tetradecanoyl, iso-C15) + L-serine => CMP + H+ + Phosphatidylserine (13-methyl-tetradecanoyl, iso-C15) in the cytosol. isopentadecanoyl-CDPdiacylglycerol-serine O-phosphatidyltransferase (EC 2.7.8.8), encoded by g.240107.CDS.1314.
- H+ + Phosphatidylserine (13-methyl-tetradecanoyl, iso-C15) => CO2 + Phosphatidylethanolamine (13-methyl-tetradecanoyl, iso-C15) in the cytosol. isopentadecanoyl-phosphatidylserine decarboxylase (EC 4.1.1.65), encoded by g.240107.CDS.1915.
- Glycerol 3-phosphate + H+ + fa6coa,Iso-C16:0 CoA Isohexadecanoyl-CoA => 1-isohexadecanoyl-sn-glycerol 3-phosphate (14-methyl-pentadecanoyl, iso-C16) + CoA in the cytosol. isohexadecanoyl-glycerol-3-phosphate O-acyltransferase (EC 2.3.1.15), encoded by g.240107.CDS.1019 and (g.240107.CDS.2228 or g.240107.CDS.2179).
- 1-isohexadecanoyl-sn-glycerol 3-phosphate (14-methyl-pentadecanoyl, iso-C16) + fa6coa,Iso-C16:0 CoA Isohexadecanoyl-CoA => CoA + H+ + 1,2-diisohexadecanoyl-sn-glycerol 3-phosphate (14-methyl-pentadecanoyl, iso-C16) in the cytosol. isohexadecanoyl-1-acylglycerol-3-phosphate O-acyltransferase (EC 2.3.1.51), encoded by g.240107.CDS.2066.
- CTP + H+ + 1,2-diisohexadecanoyl-sn-glycerol 3-phosphate (14-methyl-pentadecanoyl, iso-C16) => CDP-1,2-diisohexadecanoylglycerol (14-methyl-pentadecanoyl, iso-C16) + Diphosphate in the cytosol. isohexadecanoyl-phosphatidate cytidylyltransferase (EC 2.7.7.41), encoded by g.240107.CDS.2186.
- CDP-1,2-diisohexadecanoylglycerol (14-methyl-pentadecanoyl, iso-C16) + Glycerol 3-phosphate => CMP + H+ + Phosphatidylglycerophosphate (14-methylpentadecanoyl, iso-C16) in the cytosol. isohexadecanoyl-CDPdiacylglycerolsn-glycerol-3-phosphate 3-phosphatidyltransferase (EC 2.7.8.5), encoded by g.240107.CDS.6.
- CDP-1,2-diisohexadecanoylglycerol (14-methyl-pentadecanoyl, iso-C16) + L-serine => CMP + H+ + Phosphatidylserine (14-methyl-pentadecanoyl, iso-C16) in the cytosol. isohexadecanoyl-CDPdiacylglycerol-serine O-phosphatidyltransferase (EC 2.7.8.8), encoded by g.240107.CDS.1314.
- H+ + Phosphatidylserine (14-methyl-pentadecanoyl, iso-C16) => CO2 + Phosphatidylethanolamine (14-methyl-pentadecanoyl, iso-C16) in the cytosol. isohexadecanoyl-phosphatidylserine decarboxylase (EC 4.1.1.65), encoded by g.240107.CDS.1915.
- Glycerol 3-phosphate + fa11coa, Iso-C17:0 CoA Isoheptadecanoyl-CoA => 1-isoheptadecanoyl-sn-glycerol 3-phosphate (15-methyl-hexadecanoyl, iso-C17) + CoA in the cytosol. isoheptadecanoyl-glycerol-3-phosphate O-acyltransferase (EC 2.3.1.15), encoded by g.240107.CDS.1019 and (g.240107.CDS.2179 or g.240107.CDS.2228).
- 1-isoheptadecanoyl-sn-glycerol 3-phosphate (15-methyl-hexadecanoyl, iso-C17) + fa11coa, Iso-C17:0 CoA Isoheptadecanoyl-CoA => CoA + 1,2-diisoheptadecanoyl-sn-glycerol 3-phosphate (15-methyl-hexadecanoyl, iso-C17) in the cytosol. isoheptadecanoyl-1-acylglycerol-3-phosphate O-acyltransferase (EC 2.3.1.51), encoded by g.240107.CDS.2066.
- CTP + H+ + 1,2-diisoheptadecanoyl-sn-glycerol 3-phosphate (15-methyl-hexadecanoyl, iso-C17) => CDP-1,2-diisoheptadecanoylglycerol (15-methyl-hexadecanoyl, iso-C17) + Diphosphate in the cytosol. isoheptadecanoyl-phosphatidate cytidylyltransferase (EC 2.7.7.41), encoded by g.240107.CDS.2186.
- CDP-1,2-diisoheptadecanoylglycerol (15-methyl-hexadecanoyl, iso-C17) + Glycerol 3-phosphate => CMP + H+ + Phosphatidylglycerophosphate (15-methyl-hexadecanoyl, iso-C17) in the cytosol. isoheptadecanoyl-CDPdiacylglycerolsn-glycerol-3-phosphate 3-phosphatidyltransferase (EC 2.7.8.5), encoded by g.240107.CDS.6.
- H2O + Phosphatidylglycerophosphate (15-methyl-hexadecanoyl, iso-C17) => Phosphatidylglycerol (15-methyl-hexadecanoyl, iso-C17) + phosphate in the cytosol. isoheptadecanoyl-Phosphatidylglycerophosphate phosphohydrolase (EC 3.1.3.27), no gene assigned.
- CDP-1,2-diisoheptadecanoylglycerol (15-methyl-hexadecanoyl, iso-C17) + L-serine => CMP + H+ + Phosphatidylserine (15-methyl-hexadecanoyl, iso-C17) in the cytosol. isoheptadecanoyl-CDPdiacylglycerol-serine O-phosphatidyltransferase (EC 2.7.8.8), encoded by g.240107.CDS.1314.
- H+ + Phosphatidylserine (15-methyl-hexadecanoyl, iso-C17) => CO2 + Phosphatidylethanolamine (15-methyl-hexadecanoyl, iso-C17) in the cytosol. isoheptadecanoyl-phosphatidylserine decarboxylase (EC 4.1.1.65), encoded by g.240107.CDS.1915.
- H2O + 1,2-diisoheptadecanoyl-sn-glycerol 3-phosphate (15-methyl-hexadecanoyl, iso-C17) => 1,2-Diisoheptadecanoyl-sn-glycerol + phosphate in the cytosol. isoheptadecanoyl-phosphatidic acid phosphatase (EC 3.1.3.4), no gene assigned.
- 1,2-Diisoheptadecanoyl-sn-glycerol + ATP => ADP + H+ + 1,2-diisoheptadecanoyl-sn-glycerol 3-phosphate (15-methyl-hexadecanoyl, iso-C17) in the cytosol. isoheptadecanoyl-Diacylglycerol kinase (EC 2.7.1.107), encoded by g.240107.CDS.1832.
- CTP + Glycerol 3-phosphate + H+ => CDPglycerol + Diphosphate in the cytosol. glycerol-3-phosphate cytidylyltransferase (EC 2.7.7.39), encoded by g.240107.CDS.1116.
- Glycerol 3-phosphate + NAD+ <=> Dihydroxyacetone phosphate + H+ + NADH in the cytosol. Glycerol-3-Phosphate Dehydrogenase (NAD) (EC 1.1.1.94), encoded by g.240107.CDS.1198 or g.240107.CDS.1198.
- Glycerol 3-phosphate + NADP+ => Dihydroxyacetone phosphate + H+ + NADPH in the cytosol. glycerol-3-phosphate dehydrogenase (NADP) (EC 1.1.1.94), encoded by g.240107.CDS.1198 or g.240107.CDS.1198.
- Glycerol 3-phosphate + Ubiquinone-8 => Dihydroxyacetone phosphate + Ubiquinol-8 in the cytosol. glycerol-3-phosphate dehydrogenase (ubiquinone-8) (EC 1.1.99.5), encoded by g.240107.CDS.1515.
- Glycerol 3-phosphate + Menaquinone 8 => Dihydroxyacetone phosphate + Menaquinol 8 in the cytosol. glycerol-3-phosphate dehydrogenase (menaquinone-8) (EC 1.1.99.5), encoded by g.240107.CDS.1515.
- 2-Demethylmenaquinone 8 + Glycerol 3-phosphate => 2-Demethylmenaquinol 8 + Dihydroxyacetone phosphate in the cytosol. glycerol-3-phosphate dehydrogenase (demethylmenaquinone-8) (EC 1.1.99.5), encoded by g.240107.CDS.1515.
- FAD + Glycerol 3-phosphate => Dihydroxyacetone phosphate + FADH2 in the cytosol. glycerol 3 phosphate dehydrogenase FAD (EC 1.1.5.3), encoded by g.240107.CDS.1515.
- CDP-1,2-dioctadecanoylglycerol + L-serine => CMP + H+ + phosphatidylserine (dioctadecanoyl, n-C18:0) in the cytosol. Phosphatidylserine syntase (n-C18:0) (EC 2.7.8.8), encoded by g.240107.CDS.1314.
- H+ + phosphatidylserine (dioctadecanoyl, n-C18:0) => CO2 + phosphatidylethanolamine (dioctadecanoyl, n-C18:0) in the cytosol. Phosphatidylserine decarboxylase (n-C18:0) (EC 4.1.1.65), encoded by g.240107.CDS.1915.
- Acetyl-CoA + H2O + 2,3,4,5-Tetrahydrodipicolinate <=> N Acetyl L 2 amino 6 oxopimelate + CoA in the cytosol. apolipoprotein N acyl transferase (EC 2.3.1.-), encoded by g.240107.CDS.911.
- 1,2-Diacyl-sn-glycerol (didodecanoyl, n-C12:0) + ATP => ADP + H+ + 1,2-didodecanoyl-sn-glycerol 3-phosphate in the cytosol. diacylglycerol kinase (n-C12:0) (EC 2.7.1.107), encoded by g.240107.CDS.1832.
- 1,2-Diacyl-sn-glycerol (ditetradecanoyl, n-C14:0) + ATP => ADP + H+ + 1,2-ditetradecanoyl-sn-glycerol 3-phosphate in the cytosol. diacylglycerol kinase (n-C14:0) (EC 2.7.1.107), encoded by g.240107.CDS.1832.
- 1,2-Diacyl-sn-glycerol (ditetradec-7-enoyl, n-C14:1) + ATP => ADP + H+ + 1,2-ditetradec-7-enoyl-sn-glycerol 3-phosphate in the cytosol. diacylglycerol kinase (n-C14:1) (EC 2.7.1.107), encoded by g.240107.CDS.1832.
- 1,2-Diacyl-sn-glycerol (dihexadecanoyl, n-C16:0) + ATP => ADP + H+ + 1,2-dihexadecanoyl-sn-glycerol 3-phosphate in the cytosol. diacylglycerol kinase (n-C16:0) (EC 2.7.1.107), encoded by g.240107.CDS.1832.
- 1,2-Diacyl-sn-glycerol (dihexadec-9-enoyl, n-C16:1) + ATP => ADP + H+ + 1,2-dihexadec-9-enoyl-sn-glycerol 3-phosphate in the cytosol. diacylglycerol kinase (n-C16:1) (EC 2.7.1.107), encoded by g.240107.CDS.1832.
- 1,2-Diacyl-sn-glycerol (dioctadec-11-enoyl, n-C18:1) + ATP => ADP + H+ + 1,2-dioctadec-11-enoyl-sn-glycerol 3-phosphate in the cytosol. diacylglycerol kinase (n-C18:1) (EC 2.7.1.107), encoded by g.240107.CDS.1832.
- sn-Glycero-3-phosphocholine + H2O => Choline + Glycerol 3-phosphate + H+ in the cytosol. Glycerophosphodiester Phosphodiesterase (Glycerophosphocholine) (EC 3.1.4.2, 3.1.4.46), encoded by g.240107.CDS.1498 or g.240107.CDS.1687.
- ATP + Choline => ADP + choline phosphate(1-) + H+ in the cytosol. Choline Kinase (EC 2.7.1.32), encoded by g.240107.CDS.1309.
- sn-Glycero-3-phosphoethanolamine + H2O => Ethanolamine + Glycerol 3-phosphate + H+ in the cytosol. Glycerophosphodiester phosphodiesterase (Glycerophosphoethanolamine) (EC 3.1.4.46), encoded by g.240107.CDS.1498 or g.240107.CDS.1687.
- Glycerophosphoglycerol + H2O => Glycerol 3-phosphate + Glycerol + H+ in the cytosol. Glycerophosphodiester phosphodiesterase (Glycerophosphoglycerol) (EC 3.1.4.46), encoded by g.240107.CDS.1498 or g.240107.CDS.1687.
- 1,2-Dianteisopentadecanoyl-sn-glycerol + ATP => ADP + H+ + 1,2-dianteisopentadecanoyl-sn-glycerol 3-phosphate (12-methyl-tetradecanoyl, anteiso-C15) in the cytosol. anteisopentadecanoyl-Diacylglycerol kinase (EC 2.7.1.107), encoded by g.240107.CDS.1832.
- 1,2-Diisohexadecanoyl-sn-glycerol + ATP => ADP + H+ + 1,2-diisohexadecanoyl-sn-glycerol 3-phosphate (14-methyl-pentadecanoyl, iso-C16) in the cytosol. isohexadecanoyl-Diacylglycerol kinase (EC 2.7.1.107), encoded by g.240107.CDS.1832.
- 1,2-Diisopentadecanoyl-sn-glycerol + ATP => ADP + H+ + 1,2-diisopentadecanoyl-sn-glycerol 3-phosphate (13-methyl-tetradecanoyl, iso-C15) in the cytosol. isopentadecanoyl-Diacylglycerol kinase (EC 2.7.1.107), encoded by g.240107.CDS.1832.
- 1,2-Diisotetradecanoyl-sn-glycerol + ATP => ADP + H+ + 1,2-diisotetradecanoyl-sn-glycerol 3-phosphate (12-methyl-tridecanoyl, iso-C14) in the cytosol. isotetradecanoyl-Diacylglycerol kinase (EC 2.7.1.107), encoded by g.240107.CDS.1832.
- CTP + O-phosphonatoethanaminium(1-) + H+ => CDP-ethanolamine(1-) + Diphosphate in the cytosol. Phosphoethanolamine Cytidyltransferase (EC 2.7.7.14), encoded by g.240107.CDS.1364.

Subsystem: Glycerophospholipid metabolism